MapMan bin: Multi-process regulation > pyrophosphate homeostasis > plastidial pyrophosphatase
Species: Lolium perenne
Database: MapMan bin assignment (PLAZA 5.0)
Identifier: 27.6.2
Parent bin: Multi-process regulation > pyrophosphate homeostasis

Genes assigned to this bin (1):
- V3.Lp_chr6_0G16948
